One subsystem of EMBL GEMs Malonomonas rubra DSM 5091, a genome-scale metabolic model of Malonomonas rubra DSM 5091: 6 reactions and 11 genes.
The model file names no subsystems; reactions are grouped by the subsystem or pathway that their identifiers have in BiGG, VMH, KEGG or MetaCyc, so a group may be only a fragment of its pathway.

1. Fumarate reductase / succinate dehydrogenase (irreversible) (periplasmic, membrane potential dissipating)
   Menaquinone 8 [cytosol] + Succinate [cytosol] + 2 H+ [periplasm] → Fumarate [cytosol] + 2 H+ [cytosol] + Menaquinol 8 [cytosol]
   Genes: WP_072905000.1 and WP_072905001.1 and WP_072905002.1

2. Glycerol-3-phosphate dehydrogenase (FAD), EC 1.1.99.5
   Flavin adenine dinucleotide oxidized + Glycerol 3-phosphate → Dihydroxyacetone phosphate + Flavin adenine dinucleotide reduced  (cytosol)
   Genes: WP_072908440.1

3. Gamma-hydroxybutyrate dehydrogenase (NADPH), EC 1.1.1.-, 1.1.1.
   H+ + Nicotinamide adenine dinucleotide phosphate - reduced + Succinic semialdehyde ⇌ Gamma-hydroxybutyrate + Nicotinamide adenine dinucleotide phosphate  (cytosol)
   Genes: WP_072905751.1

4. 2-ketoglutarate ferredoxin oxidoreductase
   2-Oxoglutarate + Coenzyme A + Ferredoxin (oxidized form 4:2) → CO2 + H+ + Succinyl-CoA + Ferredoxin (reduced form 4:2)  (cytosol)
   Genes: WP_072904918.1 and WP_072904919.1 and WP_072904920.1 and WP_072904921.1

5. Pyruvate synthase
   Coenzyme A + Pyruvate + Ferredoxin (oxidized form 4:2) → Acetyl-CoA + CO2 + H+ + Ferredoxin (reduced form 4:2)  (cytosol)
   Genes: WP_072909489.1

6. Pyruvate,phosphate dikinase., EC 2.7.9.1
   ATP + Phosphate + Pyruvate → AMP + H+ + Phosphoenolpyruvate + Diphosphate  (cytosol)
   Genes: WP_072909937.1

Genes: WP_072905000.1, WP_072905001.1, WP_072905002.1, WP_072908440.1, WP_072905751.1, WP_072904918.1, WP_072904919.1, WP_072904920.1, WP_072904921.1, WP_072909489.1, WP_072909937.1

Subsystem: Central Metabolism